Gluconeogenesis in Pseudodesulfovibrio cashew

Class: Carbohydrate biosynthesis. Proteins placed by automatic annotation (unreviewed entries).

Member: pyruvate, water dikinase (EC 2.7.9.2). Genes: GM415_04850 (A0A6I6J9J6), GM415_08680 (A0A6I6JGQ9), GM415_09490 (A0A6I6JH54), GM415_14670 (A0A6I6JMG4), GM415_09260 (A0A6I6JRR6)
  pyruvate + ATP + H2O = phosphoenolpyruvate + AMP + phosphate + 2 H(+) [RHEA:11364]
Member: triose-phosphate isomerase (EC 5.3.1.1). Genes: tpiA (GM415_14075, A0A6I6JEC5)
  D-glyceraldehyde 3-phosphate = dihydroxyacetone phosphate [RHEA:18585]
